Poly(ribitol phosphate) teichoic acid biosynthesis in Pilibacter termitis

Class: Cell wall biogenesis. Proteins placed by automatic annotation (unreviewed entries).

Member: D-ribitol-5-phosphate cytidylyltransferase (EC 2.7.7.40). Genes: tarI (SAMN02745116_01705, A0A1T4P923)
  D-ribitol 5-phosphate + CTP + H(+) = CDP-L-ribitol + diphosphate [RHEA:12456]
Member: ribitol-5-phosphate 2-dehydrogenase (NADP(+)) (EC 1.1.1.405). Genes: tarJ (SAMN02745116_01704, A0A1T4P8W7)
  D-ribitol 5-phosphate + NADP(+) = D-ribulose 5-phosphate + NADPH + H(+) [RHEA:19921]
